L-leucine biosynthesis in Vandammella animalimorsus

Class: Amino-acid biosynthesis. Proteins placed by automatic annotation (unreviewed entries).

Sub-pathway: L-leucine from 3-methyl-2-oxobutanoate
Step 1 of 4: 2-isopropylmalate synthase (EC 2.3.3.13). Genes: leuA (CK625_04480, A0A2A2AJB2), leuA (CK625_01840, A0A2A2AMA3)
  3-methyl-2-oxobutanoate + acetyl-CoA + H2O = (2S)-2-isopropylmalate + CoA + H(+) [RHEA:21524]
Step 2 of 4: 3-isopropylmalate dehydratase (EC 4.2.1.33). Genes: leuD (CK625_03505, A0A2A2ALE8), leuC (CK625_03490, A0A2A2ALP1)
  (2R,3S)-3-isopropylmalate = (2S)-2-isopropylmalate [RHEA:32287]
Step 3 of 4: 3-isopropylmalate dehydrogenase (EC 1.1.1.85). Genes: leuB (CK625_06420, A0A2A2AHM0)
  (2R,3S)-3-isopropylmalate + NAD(+) = 4-methyl-2-oxopentanoate + CO2 + NADH [RHEA:32271]
Step 4 of 4: branched-chain-amino-acid transaminase (EC 2.6.1.42). Genes: CK625_00470 (A0A2A2AK95)
  L-leucine + 2-oxoglutarate = 4-methyl-2-oxopentanoate + L-glutamate [RHEA:18321]
  L-valine + 2-oxoglutarate = 3-methyl-2-oxobutanoate + L-glutamate [RHEA:24813]
  L-isoleucine + 2-oxoglutarate = (S)-3-methyl-2-oxopentanoate + L-glutamate [RHEA:24801]
